Organism: Bondarzewia mesenterica. Proteins placed by automatic annotation (unreviewed entries).

Member: galactokinase (EC 2.7.1.6). Genes: EW146_g7483 (A0A4S4LL97)
  alpha-D-galactose + ATP = alpha-D-galactose 1-phosphate + ADP + H(+) [RHEA:13553]
Member: UDP-glucose--hexose-1-phosphate uridylyltransferase (EC 2.7.7.12). Genes: EW146_g8455 (A0A4S4LJS7)
  alpha-D-galactose 1-phosphate + UDP-alpha-D-glucose = alpha-D-glucose 1-phosphate + UDP-alpha-D-galactose [RHEA:13989]
Member: UDP-glucose 4-epimerase (EC 5.1.3.2). Genes: EW146_g5312 (A0A4S4LSI4)
  UDP-alpha-D-glucose = UDP-alpha-D-galactose [RHEA:22168]

Pathway: galactose metabolism (carbohydrate metabolism) in Bondarzewia mesenterica.
